UDP-alpha-D-glucuronate biosynthesis in Pseudarthrobacter phenanthrenivorans Sphe3

Class: Nucleotide-sugar biosynthesis. Proteins placed by automatic annotation (unreviewed entries).

Sub-pathway: UDP-alpha-D-glucuronate from UDP-alpha-D-glucose
Step 1 of 1: UDP-glucose 6-dehydrogenase (EC 1.1.1.22). Genes: Asphe3_11210 (F0M480)
  UDP-alpha-D-glucose + 2 NAD(+) + H2O = UDP-alpha-D-glucuronate + 2 NADH + 3 H(+) [RHEA:23596]
